Organism: Acanthamoeba castellanii str. Neff. Proteins placed by automatic annotation (unreviewed entries).

Sub-pathway: L-methionine from S-methyl-5-thio-alpha-D-ribose 1-phosphate
Step 2 of 6: methylthioribulose 1-phosphate dehydratase (EC 4.2.1.109). Genes: ACA1_182920 (L8H9E4)
  5-(methylsulfanyl)-D-ribulose 1-phosphate = 5-methylsulfanyl-2,3-dioxopentyl phosphate + H2O [RHEA:15549]
Step 5 of 6: acireductone dioxygenase (Fe(2+)-requiring) (EC 1.13.11.54); acireductone dioxygenase (Ni(2+)-requiring) (EC 1.13.11.53). Genes: ACA1_218690 (L8GPW7)
  1,2-dihydroxy-5-(methylsulfanyl)pent-1-en-3-one + O2 = 4-methylsulfanyl-2-oxobutanoate + formate + 2 H(+) [RHEA:24504]
  1,2-dihydroxy-5-(methylsulfanyl)pent-1-en-3-one + O2 = 3-(methylsulfanyl)propanoate + CO + formate + 2 H(+) [RHEA:14161]

Pathway: L-methionine biosynthesis via salvage pathway (amino-acid biosynthesis) in Acanthamoeba castellanii str. Neff.
